L-phenylalanine biosynthesis in Acinetobacter silvestris

Class: Amino-acid biosynthesis. Proteins placed by automatic annotation (unreviewed entries).

Sub-pathway: phenylpyruvate from prephenate
Step 1 of 1: prephenate dehydratase (EC 4.2.1.51); chorismate mutase (EC 5.4.99.5). Genes: B9T28_04945 (A0A1Y3CJ08)
  prephenate + H(+) = 3-phenylpyruvate + CO2 + H2O [RHEA:21648]
  chorismate = prephenate [RHEA:13897]
